Pathway: Ubiquinone and other terpenoid-quinone biosynthesis - Alicycliphilus denitrificans BC
KEGG pathway adn00130
Organism: Alicycliphilus denitrificans BC (Prokaryotes > Bacteria > Betaproteobacteria > Alicycliphilus)
The steps and any description are KEGG's general ones. This genome's genes are matched to them by orthology.
Class: Metabolism > Metabolism of cofactors and vitamins

Ubiquinone (UQ), also called coenzyme Q, and plastoquinone (PQ) are electron carriers in oxidative phosphorylation and photosynthesis, respectively. The quinoid nucleus of ubiquinone is derived from the shikimate pathway; 4-hydroxybenzoate is directly formed from chorismate in bacteria, while it can be formed from either chorismate or tyrosine in yeast. The following biosynthesis of terpenoid moiety involves reactions of prenylation, decarboxylation, and three hydroxylations alternating with three methylations. The order of these reactions are somewhat different between bacteria and yeast. Phylloquinone (vitamin K1), menaquinone (vitamin K2), and tocopherol (vitamin E) are fat-soluble vitamins. Phylloquinone is a compound present in all photosynthetic plants serving as a cofactor for photosystem I-mediated electron transport. Menaquinone is an obligatory component of the electron-transfer pathway in bacteria.

Ubiquinone biosynthesis, prokaryotes, chorismate (+ polyprenyl-PP) => ubiquinol (module M00117, partly present):
Step 1: Chorismate <=> 4-Hydroxybenzoate. Reaction R01302. No gene is listed for this step.
Step 2: 4-Hydroxybenzoate + all-trans-Polyprenyl diphosphate => 4-Hydroxy-3-polyprenylbenzoate. all-trans-Polyprenyl diphosphate + 4-Hydroxybenzoate <=> 4-Hydroxy-3-polyprenylbenzoate + Diphosphate (R05000, EC 2.5.1.39). Catalysed by 4-hydroxybenzoate polyprenyltransferase: Alide_3979.
Step 3: 4-Hydroxy-3-polyprenylbenzoate => 2-Polyprenylphenol. 2-Polyprenylphenol + CO2 <=> 4-Hydroxy-3-polyprenylbenzoate (R04985, EC 4.1.1.98). Catalysed by 4-hydroxy-3-polyprenylbenzoate decarboxylase: Alide_3135; flavin prenyltransferase: Alide_3134.
Step 4: 2-Polyprenylphenol => 2-Polyprenyl-6-hydroxyphenol. Reaction R08768. No gene is listed for this step.
Step 5: 2-Polyprenyl-6-hydroxyphenol => 2-Polyprenyl-6-methoxyphenol. 2-Polyprenyl-6-hydroxyphenol + S-Adenosyl-L-methionine <=> 2-Polyprenyl-6-methoxyphenol + S-Adenosyl-L-homocysteine (R08769, EC 2.1.1.222). Catalysed by 2-polyprenyl-6-hydroxyphenyl methylase / 3-demethylubiquinone-9 3-methyltransferase: Alide_1857.
Step 6: 2-Polyprenyl-6-methoxyphenol => 2-Methoxy-6-all-trans-polyprenyl-1,4-benzoquinol. Reaction R12658. No gene is listed for this step.
Step 7: 2-Methoxy-6-all-trans-polyprenyl-1,4-benzoquinol => 5-Methoxy-2-methyl-3-(all-trans-polyprenyl)benzene-1,4-diol. S-Adenosyl-L-methionine + 2-Methoxy-6-all-trans-polyprenyl-1,4-benzoquinol <=> S-Adenosyl-L-homocysteine + 5-Methoxy-2-methyl-3-(all-trans-polyprenyl)benzene-1,4-diol (R09737, EC 2.1.1.201). Catalysed by demethylmenaquinone methyltransferase / 2-methoxy-6-polyprenyl-1,4-benzoquinol methylase: Alide_0953.
Step 8: 5-Methoxy-2-methyl-3-(all-trans-polyprenyl)benzene-1,4-diol => 3-Demethylubiquinol. 5-Methoxy-2-methyl-3-(all-trans-polyprenyl)benzene-1,4-diol + Reduced acceptor + Oxygen <=> 3-Demethylubiquinol + Acceptor + H2O (R12067, EC 1.14.99.60). Catalysed by 3-demethoxyubiquinol 3-hydroxylase: Alide_0806.
Step 9: 3-Demethylubiquinol => Ubiquinol. S-Adenosyl-L-methionine + 3-Demethylubiquinol <=> S-Adenosyl-L-homocysteine + Ubiquinol (R12657, EC 2.1.1.64). Catalysed by 2-polyprenyl-6-hydroxyphenyl methylase / 3-demethylubiquinone-9 3-methyltransferase: Alide_1857.

Further reactions:
  1,4-Dihydroxy-2-naphthoyl-CoA => 1,4-Dihydroxy-2-naphthoate. 1,4-Dihydroxy-2-naphthoyl-CoA + H2O <=> 1,4-Dihydroxy-2-naphthoate + CoA (R07262, EC 3.1.2.28). Catalysed by 1,4-dihydroxy-2-naphthoyl-CoA hydrolase: Alide_0078.
  1,4-Dihydroxy-2-naphthoate + all-trans-Polyprenyl diphosphate => Demethylmenaquinol. all-trans-Polyprenyl diphosphate + 1,4-Dihydroxy-2-naphthoate <=> Demethylmenaquinol + Diphosphate + CO2 (R10757, EC 2.5.1.74). Catalysed by 1,4-dihydroxy-2-naphthoate polyprenyltransferase: Alide_1190.
  Demethylmenaquinol => Menaquinol. Demethylmenaquinol + S-Adenosyl-L-methionine <=> Menaquinol + S-Adenosyl-L-homocysteine (R09736, EC 2.1.1.163). Catalysed by demethylmenaquinone methyltransferase / 2-methoxy-6-polyprenyl-1,4-benzoquinol methylase: Alide_0953.
  Links 2-Polyprenyl-3-methyl-6-methoxy-1,4-benzoquinone and 2-Polyprenyl-3-methyl-5-hydroxy-6-methoxy-1,4-benzoquinone. 2-Polyprenyl-3-methyl-6-methoxy-1,4-benzoquinone + Reduced acceptor + Oxygen <=> 2-Polyprenyl-3-methyl-5-hydroxy-6-methoxy-1,4-benzoquinone + Acceptor + H2O (R08775, EC 1.14.13.-). Catalysed by 3-demethoxyubiquinol 3-hydroxylase: Alide_0806.
  3-(4-Hydroxyphenyl)pyruvate => Homogentisate. 3-(4-Hydroxyphenyl)pyruvate + Oxygen <=> Homogentisate + CO2 (R02521, EC 1.13.11.27). Catalysed by 4-hydroxyphenylpyruvate dioxygenase: Alide_0626.
  2-Polyprenyl-6-methoxy-1,4-benzoquinone + S-Adenosyl-L-methionine <=> 2-Polyprenyl-3-methyl-6-methoxy-1,4-benzoquinone + S-Adenosyl-L-homocysteine (R08774). Catalysed by demethylmenaquinone methyltransferase / 2-methoxy-6-polyprenyl-1,4-benzoquinol methylase: Alide_0953.
